Organism: Spirodela polyrhiza
Source: MapMan bin assignment (PLAZA 5.0)

Genes assigned to this bin (1):
- Spipo1G0117600

MapMan bin: Protein biosynthesis > organelle machinery > plastidial ribosome > small ribosomal subunit proteome > component psRPS5
Identifier: 17.7.2.2.5
Parent bin: Protein biosynthesis > organelle machinery > plastidial ribosome > small ribosomal subunit proteome
